Proline degradation in Luteimicrobium xylanilyticum HY-24

Genome GCF_009429125.1 (Actinomycetota); 2 of 2 orthologous groups present.

- AdhE, Succinate-semialdehyde dehydrogenase (COG1012; EC 1.2.1.16): KDY119_RS04365 (WP_036953191.1, 539 aa), KDY119_RS07195 (WP_051136753.1, 502 aa), KDY119_RS13260 (WP_153022424.1, 1196 aa), KDY119_RS16390 (WP_036947561.1, 507 aa)
- PutA, Proline dehydrogenase (COG0506; EC 1.5.5.2): KDY119_RS13260 (WP_153022424.1, 1196 aa)
